Organism: Roseofilum reptotaenium AO1-A. Proteins placed by automatic annotation (unreviewed entries).

Sub-pathway: (S)-tetrahydrodipicolinate from L-aspartate
Step 1 of 4: aspartate kinase (EC 2.7.2.4). Genes: BI308_12960 (A0A1L9QR85)
  L-aspartate + ATP = 4-phospho-L-aspartate + ADP [RHEA:23776]
Step 2 of 4: aspartate-semialdehyde dehydrogenase (EC 1.2.1.11). Genes: asd (BI308_09205, A0A1L9QTA2)
  L-aspartate 4-semialdehyde + phosphate + NADP(+) = 4-phospho-L-aspartate + NADPH + H(+) [RHEA:24284]
Step 3 of 4: 4-hydroxy-tetrahydrodipicolinate synthase (EC 4.3.3.7). Genes: dapA (BI308_09210, A0A1L9QTE7)
  L-aspartate 4-semialdehyde + pyruvate = (2S,4S)-4-hydroxy-2,3,4,5-tetrahydrodipicolinate + H2O + H(+) [RHEA:34171]
Step 4 of 4: 4-hydroxy-tetrahydrodipicolinate reductase (EC 1.17.1.8). Genes: dapB (BI308_02025, A0A1L9QXP6)
  (S)-2,3,4,5-tetrahydrodipicolinate + NADP(+) + H2O = (2S,4S)-4-hydroxy-2,3,4,5-tetrahydrodipicolinate + NADPH + H(+) [RHEA:35331]
  (S)-2,3,4,5-tetrahydrodipicolinate + NAD(+) + H2O = (2S,4S)-4-hydroxy-2,3,4,5-tetrahydrodipicolinate + NADH + H(+) [RHEA:35323]

Sub-pathway: LL-2,6-diaminopimelate from (S)-tetrahydrodipicolinate (aminotransferase route)
Step 1 of 1: LL-diaminopimelate aminotransferase (EC 2.6.1.83). Genes: dapL (BI308_19770, A0A1L9QMF2), BI308_03670 (A0A1L9QVT8)
  (2S,6S)-2,6-diaminopimelate + 2-oxoglutarate = (S)-2,3,4,5-tetrahydrodipicolinate + L-glutamate + H2O + H(+) [RHEA:23988]

Sub-pathway: DL-2,6-diaminopimelate from LL-2,6-diaminopimelate
Step 1 of 1: diaminopimelate epimerase (EC 5.1.1.7). Genes: dapF (BI308_07855, A0A1L9QTU9)
  (2S,6S)-2,6-diaminopimelate = meso-2,6-diaminopimelate [RHEA:15393]

Sub-pathway: L-lysine from DL-2,6-diaminopimelate
Step 1 of 1: diaminopimelate decarboxylase (EC 4.1.1.20). Genes: lysA (BI308_14525, A0A1L9QQ41)
  meso-2,6-diaminopimelate + H(+) = L-lysine + CO2 [RHEA:15101]

Pathway: L-lysine biosynthesis via DAP pathway (amino-acid biosynthesis) in Roseofilum reptotaenium AO1-A.
